Pyruvate oxidation in Prauserella marina DSM 45268

Genome GCF_002240355.1 (Actinomycetota); 7 of 10 orthologous groups present.

- AcoB, Pyruvate/2-oxoglutarate/acetoin dehydrogenase complex, dehydrogenase (E1) component, beta subunit (COG0022; EC 1.2.4.1): BAY61_RS07605 (WP_091800334.1, 332 aa), BAY61_RS14685 (WP_091798351.1, 331 aa), BAY61_RS22920 (WP_245865356.1, 352 aa), BAY61_RS23145 (WP_091807722.1, 328 aa), BAY61_RS30185 (WP_091805540.1, 337 aa), BAY61_RS31390 (WP_091806109.1, 342 aa)
  N(6)-[(R)-lipoyl]-L-lysyl-[protein] + pyruvate + H(+) = N(6)-[(R)-S(8)-acetyldihydrolipoyl]-L-lysyl-[protein] + CO2
- AceF, Pyruvate/2-oxoglutarate dehydrogenase complex, dihydrolipoamide acyltransferase (E2) component (COG0508; EC 2.3.1.12): BAY61_RS07505 (WP_091800258.1, 610 aa), BAY61_RS07610 (WP_091800337.1, 371 aa), BAY61_RS14690 (WP_176879525.1, 400 aa), BAY61_RS23140 (WP_091807721.1, 77 aa), BAY61_RS26155 (WP_091809381.1, 1245 aa), BAY61_RS30180 (WP_245865571.1, 375 aa), BAY61_RS31395 (WP_091806112.1, 434 aa)
  N(6)-[(R)-dihydrolipoyl]-L-lysyl-[protein] + acetyl-CoA = N(6)-[(R)-S(8)-acetyldihydrolipoyl]-L-lysyl-[protein] + CoA
- PorA, Pyruvate:ferredoxin oxidoreductase or related 2-oxoacid:ferredoxin oxidoreductase, alpha subunit (COG0674; EC 1.2.7.1): BAY61_RS02270 (WP_091801902.1, 641 aa)
  2 oxidized [2Fe-2S]-[ferredoxin] + pyruvate + CoA = 2 reduced [2Fe-2S]-[ferredoxin] + acetyl-CoA + CO2 + H(+)
- PorB, Pyruvate:ferredoxin oxidoreductase or related 2-oxoacid:ferredoxin oxidoreductase, beta subunit (COG1013; EC 1.2.7.1): BAY61_RS02265 (WP_091801899.1, 354 aa)
  2 oxidized [2Fe-2S]-[ferredoxin] + pyruvate + CoA = 2 reduced [2Fe-2S]-[ferredoxin] + acetyl-CoA + CO2 + H(+)
- PorG, Pyruvate:ferredoxin oxidoreductase or related 2-oxoacid:ferredoxin oxidoreductase, gamma subunit (COG1014; EC 1.2.7.1): BAY61_RS02270 (WP_091801902.1, 641 aa)
  2 oxidized [2Fe-2S]-[ferredoxin] + pyruvate + CoA = 2 reduced [2Fe-2S]-[ferredoxin] + acetyl-CoA + CO2 + H(+)
- AcoA, TPP-dependent pyruvate or acetoin dehydrogenase subunit alpha (COG1071; EC 1.2.4.1): BAY61_RS07600 (WP_091800331.1, 325 aa), BAY61_RS14680 (WP_091798346.1, 347 aa), BAY61_RS22925 (WP_091807655.1, 324 aa), BAY61_RS23150 (WP_091807724.1, 322 aa), BAY61_RS30190 (WP_091805543.1, 334 aa), BAY61_RS31385 (WP_091806106.1, 402 aa)
  N(6)-[(R)-lipoyl]-L-lysyl-[protein] + pyruvate + H(+) = N(6)-[(R)-S(8)-acetyldihydrolipoyl]-L-lysyl-[protein] + CO2
- AceE, Pyruvate dehydrogenase complex, dehydrogenase (E1) component (COG2609; EC 1.2.4.1): BAY61_RS07390 (WP_091800203.1, 941 aa)
  N(6)-[(R)-lipoyl]-L-lysyl-[protein] + pyruvate + H(+) = N(6)-[(R)-S(8)-acetyldihydrolipoyl]-L-lysyl-[protein] + CO2
Not found in this genome: PorD (COG1144), PflD (COG1882), PDC1 (COG3961)
